AGORA2 Oxalobacter formigenes OXCC13: Tetrahydrobiopterin metabolism
Organism: Oxalobacter formigenes OXCC13
3 reactions and 2 genes.
Reactions are grouped by the subsystem they have in other AGORA2 strains.

reaction | equation | compartment | EC | gene rule | PMID
DHPR: 6, 7-Dihydropteridine Reductase | 6,7-dihydrobiopterin + proton + Nicotinamide adenine dinucleotide - reduced → Nicotinamide adenine dinucleotide + 5,6,7,8-tetrahydrobiopterin | cytoplasm | 1.5.1.34 | 556269.4.peg.1083 | -
GTPCI: GTP Cyclohydrolase I | GTP + Water → 7,8-dihydroneopterin 3-triphosphate(4-) + Formate + proton | cytoplasm | 3.5.4.16 | 556269.4.959_2.peg | -
r0398: NADPH:6, 7-Dihydropteridine Oxidoreductase Ec:1.5.1.34 | 6,7-dihydrobiopterin + proton + Nicotinamide adenine dinucleotide phosphate - reduced → Nicotinamide adenine dinucleotide phosphate + 5,6,7,8-tetrahydrobiopterin | cytoplasm | - | 556269.4.peg.1083 | -

Genes: 556269.4.peg.1083, 556269.4.959_2.peg